Cellular respiration > oxidative phosphorylation > NADH dehydrogenase complex > module P (proton translocation) > component ND5/NQO12
Ananas comosus, MapMan bin assignment (PLAZA 5.0)

Identifier: 2.4.1.3.6
Parent bin: Cellular respiration > oxidative phosphorylation > NADH dehydrogenase complex > module P (proton translocation)

Genes assigned to this bin (1):
- Aco026840
